purine nucleotides degradation IV (anaerobic)

Organism: Streptococcus pneumoniae D39
Source: SPNE373153Cyc 17.0 (computationally predicted pathway/genome database)

Identifier: PWY-5497
Synonyms: purine fermentation
Pathway class: Purine Nucleotides Degradation
Evidence: computational

Reaction steps:
1. purine + H2O => 8-hydroxypurine + 2 H+ (EC 1.17.1.4; RXN-8753)
   no enzyme is linked to this step in the database
2. 8-hydroxypurine + H2O => 6,8-dihydroxypurine (RXN-8754)
   no enzyme is linked to this step in the database
3. hypoxanthine + H2O => 6,8-dihydroxypurine (EC 1.17.1.4; RXN-8751)
   no enzyme is linked to this step in the database
4. 6,8-dihydroxypurine + H2O => urate + 4 H+ (EC 1.17.1.4; RXN-8752)
   no enzyme is linked to this step in the database
   follows step 2
5. urate + NADH + H+ <=> xanthine + NAD+ + H2O (EC 1.17.1.4; RXN0-901)
   no enzyme is linked to this step in the database
6. H2O + guanine => ammonia + xanthine (EC 3.5.4.3; GUANINE-DEAMINASE-RXN)
   enzyme: guanine deaminase, encoded by SPD_1190; located in cytoplasm; evidence: computational, PMID 15189570
7. xanthine + H2O => H+ + 4-ureido-5-imidazole carboxylate (R127-RXN)
   no enzyme is linked to this step in the database
   follows step 5
8. H+ + 4-ureido-5-imidazole carboxylate + H2O => ammonia + 4-amino-5-imidazole carboxylate + CO2 (EC 3.5.1; R128-RXN)
   no enzyme is linked to this step in the database
9. H+ + 4-amino-5-imidazole carboxylate => 4-aminoimidazole + CO2 (R62-RXN)
   no enzyme is linked to this step in the database
10. 4-aminoimidazole + H2O => 2 H+ + ammonia + 4-imidazolone (EC 3.5.4.8; R13-RXN)
   no enzyme is linked to this step in the database
11. H+ + 4-imidazolone + H2O => N-formimino-glycine (EC 3.5.4.8; R63-RXN)
   no enzyme is linked to this step in the database
12. N-formimino-glycine + tetrahydrofolate => glycine + 5-formiminotetrahydrofolate (EC 2.1.2.4; GLYCINE-FORMIMINOTRANSFERASE-RXN)
   enzyme: glycine formimidoyltransferase, encoded by galU (SPD_1919); located in cytoplasm; evidence: computational, PMID 15189570
13. 5-formiminotetrahydrofolate + H+ => ammonia + 5,10-methenyltetrahydrofolate (EC 4.3.1.4; 4.3.1.4-RXN)
   no enzyme is linked to this step in the database
14. NADPH + 5,10-methenyltetrahydrofolate <=> 5,10-methylenetetrahydrofolate + NADP+ (EC 1.5.1.5; METHYLENETHFDEHYDROG-NADP-RXN)
   enzyme: bifunctional 5,10-methylene-tetrahydrofolate dehydrogenase/ 5,10-methylene-tetrahydrofolate cyclohydrolase, encoded by folD (SPD_0721); located in cytoplasm
15. 5,10-methylenetetrahydrofolate + glycine + H2O <=> L-serine + tetrahydrofolate (EC 2.1.2.1; GLYOHMETRANS-RXN)
   enzyme: serine hydroxymethyltransferase, encoded by glyA (SPD_0910); located in cytoplasm
16. L-serine => H+ + pyruvate + ammonia (EC 4.3.1.17; 4.3.1.17-RXN)
   enzyme: L-serine dehydratase, iron-sulfur-dependent subunit beta, encoded by sdhB (SPD_0103); located in cytoplasm
   enzyme: L-serine dehydratase, iron-sulfur-dependent subunit alpha, encoded by sdhA (SPD_0102); located in cytoplasm
17. pyruvate + coenzyme A + an oxidized ferredoxin <=> acetyl-CoA + CO2 + a reduced ferredoxin + H+ (EC 1.2.7.1; PYRUFLAVREDUCT-RXN)
   no enzyme is linked to this step in the database
18. phosphate + acetyl-CoA <=> acetylphosphate + coenzyme A (EC 2.3.1.8; PHOSACETYLTRANS-RXN)
   enzyme: phosphotransacetylase, encoded by eutD (SPD_0985); located in cytoplasm
19. ADP + acetylphosphate => ATP + acetate (EC 2.7.2.1; ACETATEKIN-RXN)
   enzyme: acetate kinase, encoded by ackA (SPD_1853); located in cytoplasm
20. H2O + 5,10-methenyltetrahydrofolate <=> H+ + 10-formyl-tetrahydrofolate (EC 3.5.4.9; METHENYLTHFCYCLOHYDRO-RXN)
   enzyme: methenyltetrahydrofolate cyclohydrolase, encoded by folD (SPD_0721); located in cytoplasm; evidence: computational, PMID 15189570
   follows step 13
21. ADP + phosphate + 10-formyl-tetrahydrofolate <=> ATP + formate + tetrahydrofolate (EC 6.3.4.3; FORMATETHFLIG-RXN)
   enzyme: formate--tetrahydrofolate ligase, encoded by fhs (SPD_1087); located in cytoplasm
22. formate + NAD+ => CO2 + NADH (EC 1.2.1.2; 1.2.1.2-RXN)
   no enzyme is linked to this step in the database

Genes (9): SPD_1190, galU, folD, glyA, sdhB, sdhA, eutD, ackA, fhs
